KDO(2)-lipid A biosynthesis in Sandarakinorhabdus cyanobacteriorum

Class: Glycolipid biosynthesis. Proteins placed by automatic annotation (unreviewed entries).

Other members. Genes: acpP (CHU93_05640, A0A255YPE0)
